RNA processing > organelle machinery > RNA modification > C-to-U RNA editing > PPR-type RNA editing factor activities > RNA editing factor (RARE1)
Gossypium hirsutum, MapMan bin assignment (PLAZA 5.0)

Identifier: 16.11.3.3.4.54
Parent bin: RNA processing > organelle machinery > RNA modification > C-to-U RNA editing > PPR-type RNA editing factor activities

Genes assigned to this bin (2):
- Gohir.A01G013600
- Gohir.D01G014900
